Glycine and Serine Metabolism in Bradyrhizobium erythrophlei GAS478
Subsystem of EMBL GEMs Bradyrhizobium erythrophlei GAS478, a genome-scale metabolic model of Bradyrhizobium erythrophlei GAS478. It holds 10 reactions and 17 genes.
The model file names no subsystems; reactions are grouped by the subsystem or pathway that their identifiers have in BiGG, VMH, KEGG or MetaCyc, so a group may be only a fragment of its pathway.

reaction | equation | compartment | EC | gene rule | PMID
Alanine glyoxylate aminotransferase  irreversible | L-Alanine + Glyoxylate <-> Glycine + Pyruvate | cytosol | 2.6.1.44 | WP_074277807.1 | -
Glycine hydroxymethyltransferase, reversible | L-Serine + 5,6,7,8-Tetrahydrofolate <-> Glycine + H2O + 5,10-Methylenetetrahydrofolate | cytosol | 2.1.2.1 | WP_074276261.1 | -
D-serine dehydrogenase | NADP+ + D-Serine <-> 2-Aminomalonate semialdehyde + H+ + NADPH | cytosol | - | WP_074272015.1 or WP_074272971.1 | -
L-serine dehydrogenase | NADP+ + L-Serine <-> 2-Aminomalonate semialdehyde + H+ + NADPH | cytosol | 1.1.1.276 | WP_074272015.1 or WP_074272971.1 | -
Glycerate kinase | ATP + (R)-Glycerate -> D-Glycerate 2-phosphate + ADP + H+ | cytosol | 2.7.1.31 | WP_074273359.1 | -
Phosphoglycerate dehydrogenase | 3-Phospho-D-glycerate + NAD+ -> 3-Phosphohydroxypyruvate + H+ + NADH | cytosol | 1.1.1.95 | WP_074276738.1 or WP_074278191.1 or WP_074279101.1 or WP_074279105.1 or WP_074280675.1 or WP_074280936.1 | -
Phosphoserine transaminase | 3-Phosphohydroxypyruvate + L-Glutamate -> 2-Oxoglutarate + O-Phospho-L-serine | cytosol | 2.6.1.52 | WP_074279100.1 | -
Phosphoserine phosphatase (L-serine) | H2O + O-Phospho-L-serine -> Phosphate + L-Serine | cytosol | 3.1.3.3 | WP_074274076.1 | -
L-serine deaminase | L-Serine -> Ammonium + Pyruvate | cytosol | 4.3.1.19 | WP_074271215.1 or WP_074274079.1 | -
L-threonine dehydrogenase | NAD+ + L-Threonine -> L-2-Amino-3-oxobutanoate + H+ + NADH | cytosol | 1.1.1.103 | WP_074274338.1 or WP_074275716.1 | -